Organism: Zoysia japonica ssp. nagirizaki
Source: MapMan bin assignment (PLAZA 5.0)

Genes assigned to this bin (1):
- Zjn_sc00003.1.g01295.1.br

MapMan bin: Photosynthesis > photophosphorylation > photosystem II > assembly > regulatory protein (Psb27)
Identifier: 1.1.1.3.8
Parent bin: Photosynthesis > photophosphorylation > photosystem II > assembly
